Organism: Chenopodium quinoa
Source: MapMan bin assignment (MapMan store resource 546)

Genes assigned to this bin (46):
aur62000437-ra, aur62002109-ra, aur62003630-ra, aur62004578-ra, aur62004728-ra, aur62005330-ra, aur62005331-ra, aur62005333-ra, aur62005335-ra, aur62005962-ra, aur62006782-ra, aur62010475-ra, aur62011892-ra, aur62013977-ra, aur62013978-ra, aur62013979-ra, aur62013984-ra, aur62013985-ra, aur62014449-ra, aur62017939-ra, aur62018395-ra, aur62023524-ra, aur62023648-ra, aur62024733-ra, aur62028227-ra,
aur62028405-ra, aur62028406-ra, aur62029934-ra, aur62030263-ra, aur62030421-ra, aur62032091-ra, aur62033773-ra, aur62034548-ra, aur62035942-ra, aur62036803-ra, aur62036806-ra, aur62038381-ra, aur62039756-ra, aur62039757-ra, aur62039902-ra, aur62040318-ra, aur62040943-ra, aur62042128-ra, aur62042414-ra, aur62042958-ra, aur62043985-ra

MapMan bin: Solute transport > carrier-mediated transport > DMT superfamily > solute transporter (UmamiT)
Identifier: 24.2.1.5
Parent bin: Solute transport > carrier-mediated transport > DMT superfamily
